# Amino acid metabolism > biosynthesis > shikimate family > tryptophan > indole-3-glycerol phosphate synthase

Organism: Oryza brachyantha
Source: MapMan bin assignment (PLAZA 5.0)

Genes assigned to this bin (2):
- OB08G18980
- OB09G11440

Identifier: 4.1.5.3.4
Parent bin: Amino acid metabolism > biosynthesis > shikimate family > tryptophan
